Glycerolipid metabolism - Nocardia vulneris
KEGG pathway nvu00561
Organism: Nocardia vulneris (Prokaryotes > Bacteria > Actinomycetota > Nocardia)
The steps and any description are KEGG's general ones. This genome's genes are matched to them by orthology.
Only part of this genome's gene assignments is listed here.
Class: Metabolism > Lipid metabolism

Reactions:
* 1,2-Diacyl-sn-glycerol => Triacylglycerol. Triacylglycerol + CoA <=> 1,2-Diacyl-sn-glycerol + Acyl-CoA (R02251, EC 2.3.1.20). Catalysed by diacylglycerol O-acyltransferase / trehalose O-mycolyltransferase / mycolyltransferase Ag85: V7968_35160.
* Glycerol => sn-Glycerol 3-phosphate. ATP + Glycerol <=> ADP + sn-Glycerol 3-phosphate (R00847, EC 2.7.1.30). Catalysed by glycerol kinase: glpK (V7968_12905), glpK (V7968_14475), glpK (V7968_14490).
* 1,2-Diacyl-sn-glycerol => Phosphatidate. ATP + 1,2-Diacyl-sn-glycerol <=> ADP + Phosphatidate (R02240, EC 2.7.1.107). Catalysed by diacylglycerol kinase (ATP): V7968_16730.
* D-Glycerate => 2-Phospho-D-glycerate. D-Glycerate + ATP <=> 2-Phospho-D-glycerate + ADP (R08572, EC 2.7.1.165). Catalysed by glycerate 2-kinase: V7968_06140, V7968_24090.
